tRNA Aminoacylation

Organism: Rattus norvegicus
Source: Reactome R-RNO-379724; GO: tRNA aminoacylation for protein translation (GO:0006418)

Inferred computationally, by protein orthology, from the curated human pathway; names of forms and residue numbers follow that pathway's proteins.

Part of: Translation
Sub-pathways:
- Cytosolic tRNA aminoacylation
- Mitochondrial tRNA aminoacylation

References, PMID: 764868, 18767960, 182209, 5324173, 16125937, 5324172, 1894595, 18682559

Genes (sub-pathways included) (2): Ppa1, Ppa2